Gut microbiome atlas model msp_1121: Valine, leucine and isoleucine biosynthesis
Organism: unclassified Lachnospiraceae (metagenomic species pangenome msp_1121)
14 reactions.
The model file names no subsystems; reactions are grouped by the subsystem or pathway that their identifiers have in BiGG, VMH, KEGG or MetaCyc, so a group may be only a fragment of its pathway.

1. rxn00735, EC 1.1.1.85
   NADH + CO2 + 2-Oxobutyrate ⇌ NAD + D-erythro-3-Methylmalate  (cytosol)

2. rxn02751
   H2O + Citraconate ⇌ D-erythro-3-Methylmalate  (cytosol)

3. L-Valine:pyruvate aminotransferase (rxn00904), EC 2.6.1.66
   Pyruvate + L-Valine ⇌ L-Alanine + 3-Methyl-2-oxobutanoate  (cytosol)

4. 3-Carboxy-3-hydroxy-4-methylpentanoate 3-methyl-2-oxobutanoate-lyase (rxn00902), EC 2.3.3.13, 4.1.3.12
   H2O + Acetyl-CoA + 3-Methyl-2-oxobutanoate → CoA + H+ + 2-Isopropylmalate  (cytosol)

5. 2-Isopropylmalate hydro-lyase (rxn02789), EC 4.2.1.33
   2-Isopropylmalate ⇌ H2O + 2-Isopropylmaleate  (cytosol)

6. 3-Isopropylmalate hydro-lyase (rxn02811), EC 4.2.1.33
   3-Isopropylmalate ⇌ H2O + 2-Isopropylmaleate  (cytosol)

7. (R)-2-Methylmalate hydro-lyase (rxn02749), EC 4.2.1.35
   D-Citramalate ⇌ H2O + Citraconate  (cytosol)

8. 3-Isopropylmalate:NAD+ oxidoreductase (rxn03062), EC 1.1.1.85
   NAD + 3-Isopropylmalate ⇌ NADH + H+ + 2-isopropyl-3-oxosuccinate  (cytosol)

9. (R)-2,3-Dihydroxy-3-methylbutanoate:NADP+ oxidoreductase (rxn03068), EC 1.1.1.86
   NADPH + H+ + 2-Oxo-3-hydroxyisovalerate → NADP + 2,3-Dihydroxy-isovalerate  (cytosol)

10. 2-aceto-2-hydroxybutanoate synthase (rxn08043), EC 4.1.3.18
   Pyruvate + H+ + 2-Oxobutyrate → CO2 + 2-Aceto-2-hydroxybutanoate  (cytosol)

11. (S)-2-Aceto-2-hydroxybutanoate:NADP+ oxidoreductase (isomerizing) (rxn03436), EC 1.1.1.86, 5.4.99.3
   2-Aceto-2-hydroxybutanoate ⇌ (R)-3-Hydroxy-3-methyl-2-oxopentanoate  (cytosol)

12. (R)-2,3-Dihydroxy-3-methylpentanoate:NADP+ oxidoreductase (rxn03435), EC 1.1.1.86
   NADPH + H+ + (R)-3-Hydroxy-3-methyl-2-oxopentanoate → NADP + 2,3-Dihydroxy-3-methylvalerate  (cytosol)

13. (R)-2,3-Dihydroxy-3-methylpentanoate hydro-lyase (rxn03437), EC 4.2.1.9
   2,3-Dihydroxy-3-methylvalerate → H2O + 3MOP  (cytosol)

14. L-Isoleucine:NAD+ oxidoreductase(deaminating) (rxn01573), EC 1.4.1.9
   NADH + NH3 + H+ + 3MOP → H2O + NAD + L-Isoleucine  (cytosol)